AGORA2 Haemophilus sputorum HK 2154: Geraniol degradation
Organism: Haemophilus sputorum HK 2154
5 reactions and 6 genes.
Reactions are grouped by the subsystem they have in other AGORA2 strains.

- Geranyl diphosphate + H2O ⇌ (3R)-Linalool + Diphosphate in the cytoplasm. geranyl-diphosphate diphosphate-lyase [(3R)-linalool-forming], encoded by mgsA or mgsA.
- ATP + cis-Geranyl-CoA + Bicarbonate ⇌ ADP + H+ + Isohexenyl-glutaconyl-CoA + phosphate in the cytoplasm. geranoyl-CoA:carbon-dioxide ligase (ADP-forming), encoded by HMPREF1128_RS01190.
- H2O + NAD+ + trans-Citral ⇌ Geranic acid + 2 H+ + NADH in the cytoplasm. geranial:NAD+ oxidoreductase, encoded by HMPREF1128_RS06105 or asd or HMPREF1128_RS06105 or asd.
- 3-Hydroxy-5-methylhex-4-enoyl-CoA + NAD+ ⇌ 5-Methyl-3-oxo-4-hexenoyl-CoA + H+ + NADH in the cytoplasm. 3-hydroxy-5-methylhex-4-enoyl-CoA:NAD+ oxidoreductase, encoded by HMPREF1128_RS02620.
- 3-Hydroxy-3-(4-methylpent-3-en-1-yl)glutaryl-CoA ⇌ 7-Methyl-3-oxo-6-octenoyl-CoA + Acetate in the cytoplasm. 3-hydroxy-3-(4-methylpent-3-en-1-yl)glutaryl-CoA acetate-lyase, encoded by nanA or nanA.

Genes: mgsA, HMPREF1128_RS01190, HMPREF1128_RS06105, asd, HMPREF1128_RS02620, nanA